Organism: Aspergillus fumigatiaffinis. Proteins placed by automatic annotation (unreviewed entries).

Other members. Genes: CNMCM6805_000293 (A0A8H4GZ87), CNMCM6805_009150 (A0A8H4H2U1)

Pathway: oxidative phosphorylation (energy metabolism) in Aspergillus fumigatiaffinis.
